Organism: Cenchrus purpureus
Source: MapMan bin assignment (PLAZA 5.0)

Genes assigned to this bin (20):
GWHGAORA058676, GWHGAORA061090, GWHGAORA027350, GWHGAORA046525, GWHGAORA018527, GWHGAORA052110, GWHGAORA024627, GWHGAORA018526, GWHGAORA054984, GWHGAORA059989, GWHGAORA048773, GWHGAORA053914, GWHGAORA052102, GWHGAORA026655, GWHGAORA052103, GWHGAORA046470, GWHGAORA043524, GWHGAORA025586, GWHGAORA055778, GWHGAORA046498

MapMan bin: Cell wall organisation > lignin > monolignol biosynthesis > Cyt-P450 hydroxylase scaffold protein (MSBP)
Identifier: 21.6.1.9
Parent bin: Cell wall organisation > lignin > monolignol biosynthesis
